Starch biosynthesis in Hordeum vulgare subsp. vulgare

Class: Glycan biosynthesis. Proteins placed by automatic annotation (unreviewed entries).

Member: glucose-1-phosphate adenylyltransferase (EC 2.7.7.27). Genes: AGP-S1b (C3W8K8), AGP-S1a (C3W8K9), AGP-S2 (C3W8L0), AGP-L1 (C3W8L1), AGP-L2 (C3W8L2), F2CZT7, F2D730, F2D9F4, F2DWB5, Q8HS72, A0A2P1AB13, LOC123395676 (A0A8I6YC52)
  alpha-D-glucose 1-phosphate + ATP + H(+) = ADP-alpha-D-glucose + diphosphate [RHEA:12120]
Member: NDP-glucose--starch glucosyltransferase (EC 2.4.1.242). Genes: GBSS1a (C3W8L9), D5KWD4, F2DWF5, waxy (I3WA82)
  an NDP-alpha-D-glucose + [(1->4)-alpha-D-glucosyl](n) = [(1->4)-alpha-D-glucosyl](n+1) + a ribonucleoside 5'-diphosphate + H(+) [RHEA:15873]
Member: starch synthase (EC 2.4.1.21). Genes: SSI (C3W8L3), SSIIIa (C3W8L6), SSIIIb (C3W8L7), SSIV (C3W8L8), F2CUZ5, F2E8E0, F2E8P4, G1FUP7, G1FUQ3, G1FUQ4, I1W6L2, Q8H1Y7, Q8H1Y8, LOC123425502 (A0A8I6WE99), LOC123427900 (A0A8I6WXJ8), LOC123448543 (A0A8I6WY77)
  [(1->4)-alpha-D-glucosyl](n) + ADP-alpha-D-glucose = [(1->4)-alpha-D-glucosyl](n+1) + ADP + H(+) [RHEA:18189]
Other members. Genes: SBE1 (C3W8M1), SBE2a (C3W8M2), SBE2b (C3W8M3), F2EAD9, LOC123451814 (A0A8I6W8J6), LOC123426641 (A0A8I6WT35), LOC123426801 (A0A8I6XAG3), LOC123452988 (A0A8I6YN03), LOC123407122 (A0A8I7BEI0), LOC123410814 (A0A8I7BEU7), HORVU.MOREX.r3.7HG0751660 (A0A8I7BFU9)
